MapMan bin: Coenzyme metabolism > thiamine pyrophosphate biosynthesis > hydroxymethylpyrimidine diphosphate biosynthesis > bifunctional hydroxymethylpyrimidine kinase and thiamine-phosphate diphosphorylase (Th1)
Species: Oryza sativa ssp. japonica
Database: MapMan bin assignment (PLAZA 5.0)
Identifier: 7.2.1.2
Parent bin: Coenzyme metabolism > thiamine pyrophosphate biosynthesis > hydroxymethylpyrimidine diphosphate biosynthesis

Genes assigned to this bin (1):
- LOC4351707 (probable thiamine biosynthetic bifunctional enzyme, chloroplastic)
